Transport in Rheinheimera salexigens KH87
Subsystem of EMBL GEMs Rheinheimera salexigens KH87, a genome-scale metabolic model of Rheinheimera salexigens KH87. It holds 42 reactions and 35 genes.
The model file names no subsystems; reactions are grouped by the subsystem or pathway that their identifiers have in BiGG, VMH, KEGG or MetaCyc, so a group may be only a fragment of its pathway.

1. 2 Phosphoglycolate transport inout via proton symport
   H+ [extracellular space] + 2-Phosphoglycolate [extracellular space] <=> 2-Phosphoglycolate [cytosol] + H+ [cytosol]

2. Adenosine transport in via proton symport
   Adenosine [extracellular space] + H+ [extracellular space] => Adenosine [cytosol] + H+ [cytosol]
   Genes: WP_070048737.1

3. Agmatine/putrescine antiporter (periplasm)
   Putrescine [cytosol] + Agmatine [periplasm] <=> Agmatine [cytosol] + Putrescine [periplasm]

4. L aspartate reversible transport via proton symport
   L-Aspartate [extracellular space] + H+ [extracellular space] <=> L-Aspartate [cytosol] + H+ [cytosol]
   Genes: WP_070049945.1

5. Cadminum transport out via antiport
   Cadmium [cytosol] + H+ [extracellular space] + Potassium [extracellular space] => H+ [cytosol] + Potassium [cytosol] + Cadmium [extracellular space]
   Genes: WP_002962881.1

6. Cobalt (Co+2) transport via diffusion (extracellular to cytoplasm)
   Co2+ [cytosol] <=> Co2+ [extracellular space]
   Genes: WP_070048897.1

7. Copper export via ATPase, EC 3.6.3.4
   ATP [cytosol] + Cu2+ [cytosol] + H2O [cytosol] => ADP [cytosol] + H+ [cytosol] + Phosphate [cytosol] + Cu2+ [extracellular space]
   Genes: WP_008110847.1

8. Cytidine transport in via proton symport
   Cytidine [extracellular space] + H+ [extracellular space] => Cytidine [cytosol] + H+ [cytosol]
   Genes: WP_070048737.1

9. Diacetyl transport out via proton antiport
   H+ [extracellular space] + Diacetyl [cytosol] => H+ [cytosol] + Diacetyl [extracellular space]

10. D-alanine transport via proton symport
   D-Alanine [extracellular space] + H+ [extracellular space] <=> D-Alanine [cytosol] + H+ [cytosol]
   Genes: WP_070049339.1

11. D-serine transport via proton symport
   H+ [extracellular space] + D-Serine [extracellular space] <=> H+ [cytosol] + D-Serine [cytosol]
   Genes: WP_070049339.1

12. D-fructose transport via PEP:Pyr PTS
   Phosphoenolpyruvate [cytosol] + D-Fructose [extracellular space] => D-Fructose 1-phosphate [cytosol] + Pyruvate [cytosol]
   Genes: WP_070048160.1

13. L-glutamate transport via ABC system, EC 3.6.3.21
   ATP [cytosol] + H2O [cytosol] + L-Glutamate [extracellular space] => ADP [cytosol] + L-Glutamate [cytosol] + H+ [cytosol] + Phosphate [cytosol]
   Genes: WP_070048166.1 and WP_070049939.1

14. L glutamate transport via proton symport  reversible
   L-Glutamate [extracellular space] + H+ [extracellular space] <=> L-Glutamate [cytosol] + H+ [cytosol]
   Genes: WP_070049945.1

15. Na+/glutamate symport
   L-Glutamate [extracellular space] + Sodium [extracellular space] => L-Glutamate [cytosol] + Sodium [cytosol]
   Genes: WP_070049945.1 or WP_070050431.1

16. Glycine betaine transport via proton symport, reversible
   Glycine betaine [extracellular space] + H+ [extracellular space] <=> Glycine betaine [cytosol] + H+ [cytosol]
   Genes: WP_070048149.1 or WP_070050811.1

17. Hexadecanoate transport via proton symport
   H+ [extracellular space] + Hexadecanoate (n-C16:0) [extracellular space] => H+ [cytosol] + Hexadecanoate (n-C16:0) [cytosol]
   Genes: WP_070049471.1

18. Hexadecanoate transport via proton symport
   H+ [periplasm] + Hexadecanoate (n-C16:0) [periplasm] => H+ [cytosol] + Hexadecanoate (n-C16:0) [cytosol]
   Genes: WP_070049192.1 or WP_070049471.1

19. Inositol transport in via proton symport
   H+ [extracellular space] + Myo-Inositol [extracellular space] <=> H+ [cytosol] + Myo-Inositol [cytosol]

20. Potassium transport via uniport (facilitated diffusion)
   Potassium [extracellular space] => Potassium [cytosol]
   Genes: WP_070048233.1

21. L LACt3
   L-Lactate [cytosol] + H+ [extracellular space] => H+ [cytosol] + L-Lactate [extracellular space]
   Genes: WP_083256692.1

22. Malate HNa lactate antiporter
   L-Lactate [cytosol] + Sodium [cytosol] + 2 H+ [extracellular space] + L-Malate [extracellular space] => 2 H+ [cytosol] + L-Malate [cytosol] + L-Lactate [extracellular space] + Sodium [extracellular space]
   Genes: WP_070048227.1

23. MAN6P transport inout via proton symport
   H+ [extracellular space] + D-Mannose 6-phosphate [extracellular space] <=> H+ [cytosol] + D-Mannose 6-phosphate [cytosol]

24. Magnesium transport in/out via permease (no H+)
   Magnesium [extracellular space] => Magnesium [cytosol]
   Genes: WP_070048292.1 or WP_070048897.1

25. NADH: quinone oxidoreductas, NQR-type
   4 H+ [cytosol] + Sodium [cytosol] + NADH [cytosol] + Ubiquinone-8 [cytosol] => NAD+ [cytosol] + Ubiquinol-8 [cytosol] + 3 H+ [periplasm] + Sodium [periplasm]
   Genes: WP_070048636.1 and WP_070048637.1 and WP_070048638.1 and WP_070048639.1 and WP_070048640.1 and WP_070048641.1

26. Nickel transport via ABC system, EC 3.6.3.24
   ATP [cytosol] + H2O [cytosol] + Nickel [extracellular space] => ADP [cytosol] + H+ [cytosol] + Nickel [cytosol] + Phosphate [cytosol]

27. O-antigen unit (O5) translocase
   H+ [periplasm] + Undecaprenyl diphosphate galactose-rhamnose-mannose-abequose-acetyl [cytosol] => H+ [cytosol] + Undecaprenyl diphosphate galactose-rhamnose-mannose-abequose-acetyl [periplasm]

28. O-antigen unit (O5) translocase
   Undecaprenyl diphosphate galactose-rhamnose-mannose-abequose-acetyl [periplasm] => Undecaprenyl diphosphate galactose-rhamnose-mannose-abequose-acetyl [extracellular space]

29. Octadecanoate transport via proton symport
   H+ [extracellular space] + Octadecanoate (n-C18:0) [extracellular space] => H+ [cytosol] + Octadecanoate (n-C18:0) [cytosol]
   Genes: WP_070049471.1

30. Octadecanoate transport via proton symport
   H+ [periplasm] + Octadecanoate (n-C18:0) [periplasm] => H+ [cytosol] + Octadecanoate (n-C18:0) [cytosol]
   Genes: WP_070049801.1

31. Octadecenoate transport via proton symport
   H+ [periplasm] + Octadecenoate (n-C18:1) [periplasm] => H+ [cytosol] + Octadecenoate (n-C18:1) [cytosol]
   Genes: WP_070049801.1

32. PACt2r
   H+ [extracellular space] + Phenylacetic acid [extracellular space] <=> H+ [cytosol] + Phenylacetic acid [cytosol]

33. Phosphate transport via ABC system, EC 3.6.3.27
   ATP [cytosol] + H2O [cytosol] + Phosphate [extracellular space] => ADP [cytosol] + H+ [cytosol] + 2 Phosphate [cytosol]
   Genes: WP_070050628.1

34. Phosphate transport in/out via three Na+ symporter
   3 Sodium [extracellular space] + Phosphate [extracellular space] => 3 Sodium [cytosol] + Phosphate [cytosol]
   Genes: WP_070048269.1

35. Ferredoxin:NAD oxidoreductase ( 2 protons traslocation)
   3 H+ [cytosol] + NAD+ [cytosol] + Ferredoxin (reduced form 4:2) [cytosol] => NADH [cytosol] + 2 H+ [extracellular space] + Ferredoxin (oxidized form 4:2) [cytosol]
   Genes: WP_070049076.1 and WP_070049077.1 and WP_070049078.1 and WP_070049079.1 and WP_070049080.1 and WP_070049081.1

36. Sulfate transport in via proton symport
   H+ [extracellular space] + Sulfate [extracellular space] => H+ [cytosol] + Sulfate [cytosol]
   Genes: WP_070050190.1

37. Sulfur diffusion
   Sulfur [extracellular space] <=> Sulfur [cytosol]
   Genes: none (spontaneous)

38. Thymidine transport in via proton symport
   H+ [extracellular space] + Thymidine [extracellular space] => H+ [cytosol] + Thymidine [cytosol]
   Genes: WP_070048737.1

39. L threonine reversible transport via proton symport
   H+ [extracellular space] + L-Threonine [extracellular space] <=> H+ [cytosol] + L-Threonine [cytosol]
   Genes: WP_074467401.1

40. Tetradecanoate transport via proton symport
   H+ [extracellular space] + Tetradecanoate (n-C14:0) [extracellular space] => H+ [cytosol] + Tetradecanoate (n-C14:0) [cytosol]
   Genes: WP_070049471.1

41. Citrate transport in via Zn complex
   Citrate [extracellular space] + H+ [extracellular space] + Zinc [extracellular space] => Citrate [cytosol] + H+ [cytosol] + Zinc [cytosol]

42. Zinc transport out via antiport
   Zinc [cytosol] + H+ [extracellular space] + Potassium [extracellular space] => H+ [cytosol] + Potassium [cytosol] + Zinc [extracellular space]
   Genes: WP_002962881.1

Genes: WP_070048737.1, WP_070049945.1, WP_002962881.1, WP_070048897.1, WP_008110847.1, WP_070049339.1, WP_070048160.1, WP_070048166.1, WP_070049939.1, WP_070050431.1, WP_070048149.1, WP_070050811.1, WP_070049471.1, WP_070049192.1, WP_070048233.1, WP_083256692.1, WP_070048227.1, WP_070048292.1, WP_070048636.1, WP_070048637.1, WP_070048638.1, WP_070048639.1, WP_070048640.1, WP_070048641.1, WP_070049801.1, WP_070050628.1, WP_070048269.1, WP_070049076.1, WP_070049077.1, WP_070049078.1, WP_070049079.1, WP_070049080.1, WP_070049081.1, WP_070050190.1, WP_074467401.1